Organism: Durio zibethinus
Source: MapMan bin assignment (PLAZA 5.0)

Genes assigned to this bin (6):
Duzib093G1964, Duzib106G0054, Duzib041G0677, Duzib138G0007, Duzib268G0738, Duzib177G1162

MapMan bin: Cell cycle organisation > mitosis and meiosis > sister chromatid separation > cohesin regulator complex > mitotic-specific Kleisin-type component SCC1
Identifier: 13.3.4.1.3
Parent bin: Cell cycle organisation > mitosis and meiosis > sister chromatid separation > cohesin regulator complex
